Propanoate Metabolism (SMP0645077, PW685422)

Organism: Escherichia coli (strain SMS-3-5 / SECEC)
Category: Metabolite Pathway / Metabolic
Propagated by homology from SMP0000957

Summary:
Starting from L-threonine, this compound is deaminated through a threonine deaminase resulting in a hydrogen ion, a water molecule and a (2z)-2-aminobut-2-enoate. The latter compound then isomerizes to a 2-iminobutanoate, This compound then reacts spontaneously with hydrogen ion and a water molecule resulting in a ammonium and a 2-Ketobutyric acid. The latter compound interacts with CoA through a pyruvate formate-lyase / 2-ketobutyrate formate-lyase resulting in a formic acid and a propionyl-CoA. Propionyl-CoA can then be processed either into a 2-methylcitric acid or into a propanoyl phosphate. Propionyl-CoA interacts with oxalacetic acid and a water molecule through a 2-methylcitrate synthase resulting in a hydrogen ion, a CoA and a 2-Methylcitric acid.The latter compound is dehydrated through a 2-methylcitrate dehydratase resulting in a water molecule and cis-2-methylaconitate. The latter compound is then dehydrated by a bifunctional aconitate hydratase 2 and 2-methylisocitrate dehydratase resulting in a water molecule and methylisocitric acid. The latter compound is then processed by 2-methylisocitrate lyase resulting in a release of succinic acid and pyruvic acid. Succinic acid can then interact with a propionyl-CoA through a propionyl-CoA:succinate CoA transferase resulting in a propionic acid and a succinyl CoA. Succinyl-CoA is then isomerized through a methylmalonyl-CoA mutase resulting in a methylmalonyl-CoA. This compound is then decarboxylated through a methylmalonyl-CoA decarboxylase resulting in a release of Carbon dioxide and Propionyl-CoA. Propionyl-CoA interacts with a phosphate through a phosphate acetyltransferase / phosphate propionyltransferase resulting in a CoA and a propanoyl phosphate. Propionyl-CoA can react with a phosphate through a phosphate acetyltransferase / phosphate propionyltransferase resulting in a CoA and a propanoyl phosphate. The latter compound is then dephosphorylated through a ADP driven acetate kinase/propionate kinase protein complex resulting in an ATP and Propionic acid. Propionic acid can be processed by a reaction with CoA through a ATP-driven propionyl-CoA synthetase resulting in a pyrophosphate, an AMP and a propionyl-CoA.

Proteins:
Serine transporter; Sodium/pantothenate symporter; Citrate synthase; 3-isopropylmalate dehydratase large subunit; Isocitrate lyase; Carnitinyl-CoA dehydratase; Propionate kinase; Acetate kinase; Phosphate acetyltransferase; L-threonine dehydratase; Pyruvate dehydrogenase; Propionate--CoA ligase; Acetyl-coenzyme A synthetase

Genes in the diagram:
EcSMS35_2936, panF, gltA, helD, leuC, aceA, glmS, caiD, EcSMS35_A0125, tdcD, ackA, eutD, EcSMS35_0848, tdcB

Compounds and other labels in the diagram:
 (2Z)-2-aminobut-2-enoate; 2-iminobutanoate; 2-Ketobutyric acid; 2-Methylcitric acid; 4Fe-4S; Adenosine diphosphate; Adenosine monophosphate; Adenosine triphosphate; Adenosylcobalamin; Ammonium; Carbon dioxide; cis-2-Methylaconitate; Coenzyme A; Formic acid; Hydrogen Ion; L-Threonine; Magnesium; Methylisocitric acid; Methylmalonyl-CoA; Oxalacetic acid; Phosphate; propanoyl phosphate; Propionic acid; Propionyl-CoA; Protein; Pyrophosphate; Pyruvic acid; Succinic acid; Succinyl-CoA; Water

Reactions among these elements:
1.  (2Z)-2-aminobut-2-enoate => 2-iminobutanoate
2. 2-iminobutanoate + Water + Hydrogen Ion => Ammonium + 2-Ketobutyric acid
3. Adenosine diphosphate + propanoyl phosphate => Adenosine triphosphate + Propionic acid; catalyst: acetate kinase, propionate kinase